A KEGG organism pathway
Organism: Erwinia tasmaniensis (Prokaryotes > Bacteria > Enterobacteria > Erwinia)
Derived from the reference map by orthology, which does not show that the pathway is active here.

[Genes]
rnc (ETA_09920): Ribonuclease III [K03685; EC 3.1.26.3]
orn (ETA_29730): Oligoribonuclease [K13288; EC 3.1.-.-]

This pathway is Ribosome biogenesis in eukaryotes - Erwinia tasmaniensis.
KEGG pathway eta03008
Class: Genetic Information Processing > Translation
